L-rhamnose degradation in Paenibacillus borealis

Class: Carbohydrate degradation. Proteins placed by automatic annotation (unreviewed entries).

Sub-pathway: glycerone phosphate from L-rhamnose
Step 1 of 3: L-rhamnose isomerase (EC 5.3.1.14). Genes: rhaA (PBOR_20800, A0A089LE12)
  L-rhamnopyranose = L-rhamnulose [RHEA:23160]
Step 2 of 3: rhamnulokinase (EC 2.7.1.5). Genes: rhaB (PBOR_20805, A0A089LIV0)
  L-rhamnulose + ATP = L-rhamnulose 1-phosphate + ADP + H(+) [RHEA:20117]
Step 3 of 3: rhamnulose-1-phosphate aldolase (EC 4.1.2.19). Genes: rhaD (PBOR_20795, A0A089LC61)
  L-rhamnulose 1-phosphate = (S)-lactaldehyde + dihydroxyacetone phosphate [RHEA:19689]
